Organism: Miscanthus sinensis
Source: MapMan bin assignment (PLAZA 5.0)

Secondary modifications (2):
Misin01G496500, MisinT227400

Methylthioalkylmalate isomerase heterodimer (6):
Misin07G022400, Misin07G022900, Misin07G023200, Misin07G431300, Misin08G022700, Misin08G225900

Methylthioalkylmalate dehydrogenase (3):
Misin01G236700, Misin12G280100, Misin11G271500

Benzenic and indolic core structure (3):
Misin19G162900, Misin19G163000, MisinT336600

Gamma-glutamyl peptidase (8):
Misin08G061600, Misin04G184300, Misin02G111600, Misin03G173500, Misin08G061800, Misin08G061700, Misin01G123400, Misin07G061900

MapMan bin: Clade-specific metabolism > Brassicaceae > glucosinolate biosynthesis
Identifier: 30.1.1
Parent bin: Clade-specific metabolism > Brassicaceae
Child terms with annotated genes: Clade-specific metabolism > Brassicaceae > glucosinolate biosynthesis > secondary modifications (2); Clade-specific metabolism > Brassicaceae > glucosinolate biosynthesis > methylthioalkylmalate isomerase heterodimer (6); Clade-specific metabolism > Brassicaceae > glucosinolate biosynthesis > methylthioalkylmalate dehydrogenase (IPMDH) (3); Clade-specific metabolism > Brassicaceae > glucosinolate biosynthesis > benzenic and indolic core structure (3); Clade-specific metabolism > Brassicaceae > glucosinolate biosynthesis > gamma-glutamyl peptidase (8)
